seed germination protein turnover

Organism: Zea mays
Source: MaizeCyc Gramene table (computationally predicted pathway/genome database)

Reaction steps:
1. a peptide with an N-terminal Xaa-L-proline + H2O => a proteinogenic amino acid + a peptide with an N-terminal L-proline + H+ (EC 3.4.11.1, 3.4.11.9; 3.4.11.1-RXN)
   enzyme: Prolyl aminopeptidase, encoded by GBWI-67152
   enzyme: Leucyl aminopeptidase, encoded by GBWI-68592

Genes (2): GBWI-67152, GBWI-68592

Identifier: PWY-6018
Pathway class: Protein Degradation
Evidence in the reference record: computational
